brassinosteroid biosynthesis III

Organism: Zea mays Ms71
Source: MaizeGDB_E2P2_Ms71 E2P2 pathway table (computationally predicted pathway/genome database)

Reactions in order:
1. campesterol => campest-4-en-3β-ol (EC 5.3.3.1; RXN-709)
   no enzyme is linked to this step in the database
2. campest-4-en-3β-ol + NAD+ => campest-4-en-3-one + NADH + H+ (EC 1.1.1.357; RXN-710)
   no enzyme is linked to this step in the database
3. campesterol + NAD+ => campest-5-en-3-one + NADH (EC 1.1.1.145; RXN-4262)
   enzyme: 3beta-hydroxy-Delta(5)-steroid dehydrogenase, encoded by Zm00035ab064620, Zm00035ab119190, Zm00035ab119230, Zm00035ab402270
4. campest-5-en-3-one => campest-4-en-3-one (EC 5.3.3.1; RXN-4263)
   no enzyme is linked to this step in the database
5. campesterol + NAD(P)+ => campest-4-en-3-one + NAD(P)H (EC 1.1.1.51; RXN-4264)
   enzyme: 3(or 17)beta-hydroxysteroid dehydrogenase, encoded by Zm00035ab064620, Zm00035ab119190, Zm00035ab119230, Zm00035ab402270
6. H+ + campest-4-en-3-one + NADPH => (5α)-campestan-3-one + NADP+ (EC 1.3.1; RXN-711)
   no enzyme is linked to this step in the database
   follows step 2, 4

Genes (4): Zm00035ab064620, Zm00035ab119190, Zm00035ab119230, Zm00035ab402270

Identifier: PWY-2602
Synonyms: campesterol degradation; campest-4-en-3-one biosynthesis
Pathway class: Brassinosteroid Biosynthesis
Linked pathways: (5α)-campestan-3-one -> brassinosteroid biosynthesis I
Evidence in the reference record: experimental
References: PMID 10398719, 15286289, 10550629, 2243100, 13276386

Summary (from the reference record of this pathway):
The conversion of campesterol to campest-4-en-3-one is thought to be a two-step process in Arabidopsis occuring via the formation of campest-4-en-3β-ol [PMID 10398719]. Enzymes that catalyze the conversion from 3β-hydroxy-Δ5-6-steroid to 3-oxo-Δ4-5 isomerase have been reported in bacteria and mammals. In bacteria the conversion requires two separate enzymes [PMID 13276386] whereas in mammals both enzymatic activities seems to reside in one single protein [PMID 2243100]. Although the two-step conversion is generally thought to occur through a primary oxidation step followed by the rearrangement of the double bond, the opposite succession of event has not been dismissed.
